Prephenate biosynthesis in Nitrosomonas oligotropha

Class: Metabolic intermediate biosynthesis. Proteins placed by automatic annotation (unreviewed entries).

Sub-pathway: prephenate from chorismate
Step 1 of 1: chorismate mutase (EC 5.4.99.5); prephenate dehydratase (EC 4.2.1.51). Genes: SAMN05216333_10740 (A0A1H8NB37)
  chorismate = prephenate [RHEA:13897]
  prephenate + H(+) = 3-phenylpyruvate + CO2 + H2O [RHEA:21648]
